Bombella sp. ESL0368

Carbohydrate-active enzymes of this genome, by CAZy family (locus or protein name [GenBank protein]).
Taxonomy ID: 2676441
Lineage: cellular organisms; Bacteria; Pseudomonadati; Pseudomonadota; Alphaproteobacteria; Acetobacterales; Acetobacteraceae; Bombella; unclassified Bombella
Glycoside Hydrolases (GH) in 12 proteins; GlycosylTransferases (GT) in 46 proteins; Carbohydrate Esterases (CE) in 1 proteins

GH23 (3): GN304_04100 [QGT75009.1]; GN304_08115 [QGT75681.1]; GN304_06875 [QGT75480.1]
GH32 (2): GN304_08680 [QGT75763.1]; GN304_02340 [QGT74715.1]
GH66 (1): GN304_04315 [QGT75044.1]
GH102 (1): GN304_03545 [QGT74917.1]
GH103 (1): GN304_05150 [QGT75185.1]
GH144 (1): GN304_05775 [QGT75951.1]
GH186 (1): GN304_00375 [QGT74401.1]
GHnc (2): GN304_08285 [QGT76007.1]; GN304_07190 [QGT75531.1]
GT2 (8): GN304_00185 [QGT74373.1]; GN304_06110 [QGT75345.1]; GN304_00370 (MdoH) [QGT74400.1]; GN304_03800 [QGT75905.1]; GN304_08520 [QGT75742.1]; GN304_07195 [QGT75532.1]; GN304_08360 (MdoH) [QGT75719.1]; GN304_08565 (fragment) [QGT76021.1]
GT2+GT2 (1): GN304_00465 [QGT74416.1]
GT2+GT4 (1): GN304_00440 [QGT74412.1]
GT2+GTnc (1): GN304_07765 [QGT75631.1]
GT4 (8): GN304_04355 [QGT75052.1]; GN304_00450 [QGT75803.1]; GN304_07770 [QGT75632.1]; GN304_05565 [QGT75255.1]; GN304_01365 [QGT74551.1]; GN304_04360 [QGT75053.1]; GN304_08345 [QGT75717.1]; GN304_04365 [QGT75054.1]
GT8 (4): GN304_05760 [QGT75289.1]; GN304_07310 [QGT75550.1]; GN304_02055 [QGT74670.1]; GN304_05845 [QGT75300.1]
GT9 (2): GN304_05080 [QGT75935.1]; GN304_07715 [QGT75621.1]
GT19 (1): GN304_06160 (LpxB) [QGT75354.1]
GT21 (1): GN304_07455 [QGT75577.1]
GT25 (1): GN304_07165 [QGT75526.1]
GT28 (1): GN304_05700 (MurG) [QGT75277.1]
GT30 (1): GN304_04995 [QGT75164.1]
GT32 (3): GN304_03925 [QGT74979.1]; GN304_05780 [QGT75292.1]; GN304_01420 [QGT74559.1]
GT51 (1): GN304_01185 [QGT74526.1]
GT107 (1): GN304_04375 [QGT75055.1]
GT112 (2): GN304_08320 [QGT75712.1]; GN304_08325 [QGT75713.1]
GT119 (2): GN304_02880 (RodA) [QGT74803.1]; GN304_05695 [QGT75276.1]
GTnc (5): GN304_05850 [QGT75301.1]; GN304_04345 [QGT75050.1]; GN304_07415 [QGT75570.1]; GN304_05840 [QGT75299.1]; GN304_07675 [QGT75614.1]
CE11 (1): GN304_05735 (LpxC) [QGT75284.1]